MapMan bin: Protein translocation > mitochondrion
Species: Oryza alta
Database: MapMan bin assignment (PLAZA 5.0)
Identifier: 23.2
Parent bin: Protein translocation
Child terms with annotated genes: Protein translocation > mitochondrion > outer mitochondrion membrane TOM translocation system (12); Protein translocation > mitochondrion > outer mitochondrion membrane SAM insertion system (9); Protein translocation > mitochondrion > inner mitochondrion membrane TIM translocation system (35); Protein translocation > mitochondrion > inner mitochondrion membrane TIM22 insertion system (17); Protein translocation > mitochondrion > inner mitochondrion membrane presequence-dependent insertion system (7)

Protein translocation > mitochondrion > outer mitochondrion membrane TOM translocation system (12):
GWHGAZTO025374, GWHGAZTO025581, GWHGAZTO040125, GWHGAZTO085292, GWHGAZTO096401, GWHGAZTO023785, GWHGAZTO058989, GWHGAZTO073970, GWHGAZTO072473, GWHGAZTO054446, GWHGAZTO036395, GWHGAZTO006678

Protein translocation > mitochondrion > outer mitochondrion membrane SAM insertion system (9):
GWHGAZTO035319, GWHGAZTO062328, GWHGAZTO010090, GWHGAZTO065306, GWHGAZTO084238, GWHGAZTO085969, GWHGAZTO037105, GWHGAZTO037106, GWHGAZTO013305

Protein translocation > mitochondrion > inner mitochondrion membrane TIM translocation system (35):
GWHGAZTO000114, GWHGAZTO001575, GWHGAZTO005198, GWHGAZTO007053, GWHGAZTO009029, GWHGAZTO009409, GWHGAZTO020029, GWHGAZTO020440, GWHGAZTO021239, GWHGAZTO021775, GWHGAZTO023146, GWHGAZTO024614, GWHGAZTO024616, GWHGAZTO024617, GWHGAZTO030947, GWHGAZTO035683, GWHGAZTO041150, GWHGAZTO043171, GWHGAZTO044932, GWHGAZTO050534, GWHGAZTO053338, GWHGAZTO057538, GWHGAZTO059380, GWHGAZTO061378, GWHGAZTO061725,
GWHGAZTO071691, GWHGAZTO072089, GWHGAZTO074727, GWHGAZTO076825, GWHGAZTO080616, GWHGAZTO084617, GWHGAZTO090864, GWHGAZTO092458, GWHGAZTO092459, GWHGAZTO097022

Protein translocation > mitochondrion > inner mitochondrion membrane TIM22 insertion system (17):
GWHGAZTO031079 GWHGAZTO013529 GWHGAZTO001974 GWHGAZTO077284 GWHGAZTO020124 GWHGAZTO067288 GWHGAZTO071770 GWHGAZTO027402 GWHGAZTO023553 GWHGAZTO015543 GWHGAZTO065491 GWHGAZTO062508 GWHGAZTO080749 GWHGAZTO081468 GWHGAZTO032410 GWHGAZTO096105 GWHGAZTO049510

Protein translocation > mitochondrion > inner mitochondrion membrane presequence-dependent insertion system (7):
GWHGAZTO000130 GWHGAZTO009422 GWHGAZTO009423 GWHGAZTO009424 GWHGAZTO021788 GWHGAZTO061743 GWHGAZTO061744
